Pathway: Glycerolipid metabolism - Saccharolobus solfataricus P2
KEGG pathway sso00561
Organism: Saccharolobus solfataricus P2 (Prokaryotes > Archaea > Thermoproteota > Saccharolobus)
The steps and any description are KEGG's general ones. This genome's genes are matched to them by orthology.
Class: Metabolism > Lipid metabolism

Reactions
- UDP-glucose => UDP-6-sulfoquinovose. UDP-glucose + Sulfite <=> UDP-6-sulfoquinovose + H2O (R05775, EC 3.13.1.1). Catalysed by UDP-sulfoquinovose synthase: sqdB (SSO2583).
- Glycerol => sn-Glycerol 3-phosphate. ATP + Glycerol <=> ADP + sn-Glycerol 3-phosphate (R00847, EC 2.7.1.30). Catalysed by glycerol kinase: SSO1600, glpK-2 (SSO2133).
- D-Glycerate => 2-Phospho-D-glycerate. D-Glycerate + ATP <=> 2-Phospho-D-glycerate + ADP (R08572, EC 2.7.1.165). Catalysed by glycerate 2-kinase: SSO0666.
